Beta-ketoadipate pathway in Collimonas arenae

Class: Aromatic compound metabolism. Proteins placed by automatic annotation (unreviewed entries).

Sub-pathway: 5-oxo-4,5-dihydro-2-furylacetate from catechol
Step 1 of 3: catechol 1,2-dioxygenase (EC 1.13.11.1). Genes: LT85_0145 (A0A0A1F698)
  catechol + O2 = cis,cis-muconate + 2 H(+) [RHEA:23852]
Step 3 of 3: muconolactone Delta-isomerase (EC 5.3.3.4). Genes: LT85_0144 (A0A0A1F6L3)
  (S)-muconolactone = (4,5-dihydro-5-oxofuran-2-yl)-acetate [RHEA:12348]
